Lipoic acid metabolism in Klebsiella africana
Subsystem of 2489010.4 (emmamglass/ProbioticsAndWomensHealth), a genome-scale metabolic model of Klebsiella africana. It holds 3 reactions and 4 genes.
The model file names no subsystems; reactions are grouped by the subsystem or pathway that their identifiers have in BiGG, VMH, KEGG or MetaCyc, so a group may be only a fragment of its pathway.
Identifiers like ebu:CUC76_11775 are KEGG genes, often of other species, which seem to stand in for this genome's matching genes.

1. ATP:lipoate adenylyltransferase (rxn15699_c), EC 2.7.7.63
   (R)-Lipoic acid + ATP → PPi + Lipoyl-AMP  (cytosol)
   Genes: ebu:CUC76_11775 or pbor:BSF38_04413 or ece:Z5988

2. rxn07585 (rxn07585_c), EC 2.7.7.63
   Lipoyl-AMP + Apoprotein ⇌ Protein N6-(lipoyl)lysine + AMP + 2 H+  (cytosol)
   Genes: ebu:CUC76_11775 or pbor:BSF38_04413 or ece:Z5988

3. octanoyl-[acp]:protein N6-octanoyltransferase (rxn07580_c), EC 2.3.1.181
   Apoprotein + Octanoyl-ACP ⇌ Protein N6-(octanoyl)lysine + H+ + ACP  (cytosol)
   Genes: kqv:B8P98_20370